EMBL GEMs Desulfitobacterium metallireducens DSM 15288 853 15A: Aromatic Compound degradation
Organism: Desulfitobacterium metallireducens DSM 15288 853 15A
4 reactions and 4 genes.
The model file names no subsystems; reactions are grouped by the subsystem or pathway that their identifiers have in BiGG, VMH, KEGG or MetaCyc, so a group may be only a fragment of its pathway.

1. Benzoylsuccinyl-CoA thiolase
   CoA + 4 H+ + O-Succinylbenzoyl-CoA ⇌ Succinyl-CoA + Benzoyl-CoA  (cytosol)

2. Succinyl:benzoate CoA transferase
   4 H+ + Succinyl-CoA + Benzoate ⇌ Succinate + Benzoyl-CoA  (cytosol)
   Genes: WP_006715103.1

3. Succinyl:4-hydroxybenzoate CoA transferase
   4-Hydroxybenzoate + Succinyl-CoA ⇌ Succinate + 4 hydroxybenoyl CoA  (cytosol)
   Genes: WP_006715103.1

4. 4-hydroxybenzoylCoA reducatse
   6 H+ + 4 hydroxybenoyl CoA + Ferredoxin (reduced form 4:2) → H2O + Benzoyl-CoA + Ferredoxin (oxidized form 4:2)  (cytosol)
   Genes: WP_006718498.1 and WP_006718500.1 and WP_006718502.1

Genes: WP_006718498.1, WP_006718500.1, WP_006718502.1, WP_006715103.1